Organism: Heterobasidion irregulare TC 32-1. Proteins placed by automatic annotation (unreviewed entries).

Other members. Genes: HETIRDRAFT_325829 (W4JY09), HETIRDRAFT_458625 (W4KBI9)

Pathway: fatty acid beta-oxidation (lipid metabolism) in Heterobasidion irregulare TC 32-1.
